# Cobalamin transport and metabolism - Rufibacter radiotolerans
KEGG pathway ruf04980
Organism: Rufibacter radiotolerans (Prokaryotes > Bacteria > Bacteroidota > Rufibacter)
Projected from a reference pathway through KEGG orthologs, so not all of it need apply to this organism.
Only part of this genome's gene assignments is listed here.
Class: Organismal Systems > Digestive system

Interactions and regulation (reference wiring, genes placed by orthology):
* TH63_12335 [MMAB] activates Cob(II)alamin by binding.
* Cobamide coenzyme activates TH63_12480 [MUT]/TH63_12495 [MUT].

Genes:
* TH63_14240: methionine synthase [K00548; EC 2.1.1.13]
* TH63_12335: cob(I)yrinic acid a c-diamide adenosyltransferase [K00798; EC 2.5.1.17]
* TH63_12480: hypothetical protein [K01847; EC 5.4.99.2]
* TH63_12495: methylmalonyl-CoA mutase [K01847; EC 5.4.99.2]
